# Chromatin organisation > post-translational histone modification > histone acetylation > HD1-type histone deacetylase family > class-I histone deacetylase activities > HDA9-PWR deacetylation complex

Organism: Solanum lycopersicum
Source: MapMan bin assignment (MapMan store resource 539)

Chromatin organisation > post-translational histone modification > histone acetylation > HD1-type histone deacetylase family > class-I histone deacetylase activities > HDA9-PWR deacetylation complex > deacetylase component HDA9 (1):
- LOC101251648 (histone deacetylase 9)

Chromatin organisation > post-translational histone modification > histone acetylation > HD1-type histone deacetylase family > class-I histone deacetylase activities > HDA9-PWR deacetylation complex > component PWR (1):
Solyc04g049120

Chromatin organisation > post-translational histone modification > histone acetylation > HD1-type histone deacetylase family > class-I histone deacetylase activities > HDA9-PWR deacetylation complex > component HOS15 (7):
LOC101267804, Solyc05g014460, Solyc12g049100, Solyc12g088540, Solyc12g088570, Solyc12g088620, Solyc12g088630

Identifier: 12.3.2.3.1.1
Parent bin: Chromatin organisation > post-translational histone modification > histone acetylation > HD1-type histone deacetylase family > class-I histone deacetylase activities
Child terms with annotated genes: Chromatin organisation > post-translational histone modification > histone acetylation > HD1-type histone deacetylase family > class-I histone deacetylase activities > HDA9-PWR deacetylation complex > deacetylase component HDA9 (1); Chromatin organisation > post-translational histone modification > histone acetylation > HD1-type histone deacetylase family > class-I histone deacetylase activities > HDA9-PWR deacetylation complex > component PWR (1); Chromatin organisation > post-translational histone modification > histone acetylation > HD1-type histone deacetylase family > class-I histone deacetylase activities > HDA9-PWR deacetylation complex > component HOS15 (7)
